Pyridoxal 5'-phosphate salvage in Polaribacter pectinis

Class: Cofactor metabolism. Proteins placed by automatic annotation (unreviewed entries).

Sub-pathway: pyridoxal 5'-phosphate from pyridoxine 5'-phosphate
Step 1 of 1: pyridoxal 5'-phosphate synthase (EC 1.4.3.5). Genes: pdxH (H9W90_07700, A0A7G9LED6)
  pyridoxine 5'-phosphate + O2 = pyridoxal 5'-phosphate + H2O2 [RHEA:15149]
  pyridoxamine 5'-phosphate + O2 + H2O = pyridoxal 5'-phosphate + H2O2 + NH4(+) [RHEA:15817]
